2817477.3 (emmamglass/ProbioticsAndWomensHealth): beta-Alanine metabolism
Organism: Bacillus paramobilis
8 reactions and 15 genes.
The model file names no subsystems; reactions are grouped by the subsystem or pathway that their identifiers have in BiGG, VMH, KEGG or MetaCyc, so a group may be only a fragment of its pathway.
The model names genes by KEGG entries, such as ban:BA_1564. These are probably homologs, not this organism's own genes.

1. L-Aspartate 1-Carboxy-Lyase (Beta-Alanine-Forming) (rxn00346_c), EC 4.1.1.11, 4.1.1.15
   L-Aspartate + H+ -> beta-Alanine + CO2  (cytosol)
   Genes: ban:BA_1564

2. 3-aminopropanal:NAD+ oxidoreductase (rxn31895_c), EC 1.2.1.-, 1.2.1.19, 1.2.1.3
   3-Aminopropanal + H2O + NAD <-> NADH + 2 H+ + beta-Alanine  (cytosol)
   Genes: bwd:CT694_18905 or bcr:BCAH187_A3579 or bwd:CT694_15090 or sld:T261_0279 or bwd:CT694_06915

3. Pantoate:Beta-Alanine Ligase (Amp-Forming) (rxn35352_c), EC 6.3.2.1
   ATP + beta-Alanine + Pantoate -> PPi + AMP + 2 H+ + PAN  (cytosol)
   Genes: bcef:BcrFT9_01310

4. 3-Aminopropanoate:2-oxoglutarate aminotransferase (rxn28267_c), EC 2.6.1.19, 2.6.1.55
   2-Oxoglutarate + beta-Alanine <-> L-Glutamate + 3-Oxopropanoate  (cytosol)
   Genes: bwd:CT694_01955

5. 3-Oxopropanoate:NAD+ oxidoreductase (decarboxylating, (rxn23817_c), EC 1.2.1.18, 1.2.1.27
   NAD + CoA + 3-Oxopropanoate <-> NADH + CO2 + Acetyl-CoA  (cytosol)
   Genes: ban:BA_2354

6. 3-Oxopropanoate:NADP+ oxidoreductase (decarboxylating, (rxn37807_c), EC 1.2.1.18
   NADP + CoA + 3-Oxopropanoate <-> NADPH + CO2 + Acetyl-CoA  (cytosol)
   Genes: ban:BA_2354

7. 3-Hydroxypropionyl-CoA hydro-lyase (rxn32064_c), EC 4.2.1.116, 4.2.1.17
   3-Hydroxypropanoyl-CoA <-> Acrylyl-CoA + H2O  (cytosol)
   Genes: bson:S101395_02532 or dex:HWD60_13890 or bae:BATR1942_02830

8. Propanoyl-Coa:(Acceptor) 2,3-Oxidoreductase (rxn32155_c), EC 1.3.99.3
   Acrylyl-CoA + FADH2 -> FAD + Propionyl-CoA  (cytosol)
   Genes: btk:BT9727_2327 or boz:DBV39_08730 or btk:BT9727_2128

Genes: ban:BA_1564, bwd:CT694_18905, bcr:BCAH187_A3579, bwd:CT694_15090, sld:T261_0279, bwd:CT694_06915, bson:S101395_02532, dex:HWD60_13890, bae:BATR1942_02830, btk:BT9727_2327, boz:DBV39_08730, btk:BT9727_2128, ban:BA_2354, bcef:BcrFT9_01310, bwd:CT694_01955